Peptidoglycan biosynthesis in Cellulophaga lytica DSM 7489

Class: Cell wall biogenesis. Proteins placed by automatic annotation (unreviewed entries).

Member: D-alanine--D-alanine ligase (EC 6.3.2.4). Genes: ddl (Celly_0565, F0RAK7)
  2 D-alanine + ATP = D-alanyl-D-alanine + ADP + phosphate + H(+) [RHEA:11224]
Member: UDP-N-acetylmuramate dehydrogenase (EC 1.3.1.98). Genes: murB (Celly_0583, F0RAM5)
  UDP-N-acetyl-alpha-D-muramate + NADP(+) = UDP-N-acetyl-3-O-(1-carboxyvinyl)-alpha-D-glucosamine + NADPH + H(+) [RHEA:12248]
Member: glutamate racemase (EC 5.1.1.3). Genes: murI (Celly_1949, F0RD70)
  L-glutamate = D-glutamate [RHEA:12813]
Member: UDP-N-acetylmuramoyl-L-alanine--D-glutamate ligase (EC 6.3.2.9). Genes: murD (Celly_2020, F0RDT1)
  UDP-N-acetyl-alpha-D-muramoyl-L-alanine + D-glutamate + ATP = UDP-N-acetyl-alpha-D-muramoyl-L-alanyl-D-glutamate + ADP + phosphate + H(+) [RHEA:16429]
Member: UDP-N-acetylglucosamine 1-carboxyvinyltransferase (EC 2.5.1.7). Genes: murA (Celly_3174, F0REH6)
  phosphoenolpyruvate + UDP-N-acetyl-alpha-D-glucosamine = UDP-N-acetyl-3-O-(1-carboxyvinyl)-alpha-D-glucosamine + phosphate [RHEA:18681]
Member: UDP-N-acetylmuramate--L-alanine ligase (EC 6.3.2.8). Genes: murC (Celly_2023, F0RDT4)
  UDP-N-acetyl-alpha-D-muramate + L-alanine + ATP = UDP-N-acetyl-alpha-D-muramoyl-L-alanine + ADP + phosphate + H(+) [RHEA:23372]
Member: UDP-N-acetylmuramoyl-L-alanyl-D-glutamate--2,6-diaminopimelate ligase (EC 6.3.2.13). Genes: murE (Celly_2018, F0RDS9)
  UDP-N-acetyl-alpha-D-muramoyl-L-alanyl-D-glutamate + meso-2,6-diaminopimelate + ATP = UDP-N-acetyl-alpha-D-muramoyl-L-alanyl-gamma-D-glutamyl-meso-2,6-diaminopimelate + ADP + phosphate + H(+) [RHEA:23676]
Member: UDP-N-acetylmuramoyl-tripeptide--D-alanyl-D-alanine ligase (EC 6.3.2.10). Genes: murF (Celly_2067, F0REB4)
  D-alanyl-D-alanine + UDP-N-acetyl-alpha-D-muramoyl-L-alanyl-gamma-D-glutamyl-meso-2,6-diaminopimelate + ATP = UDP-N-acetyl-alpha-D-muramoyl-L-alanyl-gamma-D-glutamyl-meso-2,6-diaminopimeloyl-D-alanyl-D-alanine + ADP + phosphate + H(+) [RHEA:28374]
Member: phospho-N-acetylmuramoyl-pentapeptide-transferase (EC 2.7.8.13). Genes: mraY (Celly_2019, F0RDT0)
  UDP-N-acetyl-alpha-D-muramoyl-L-alanyl-gamma-D-glutamyl-meso-2,6-diaminopimeloyl-D-alanyl-D-alanine + di-trans,octa-cis-undecaprenyl phosphate = di-trans,octa-cis-undecaprenyl diphospho-N-acetyl-alpha-D-muramoyl-L-alanyl-D-glutamyl-meso-2,6-diaminopimeloyl-D-alanyl-D-alanine + UMP [RHEA:28386]
Member: undecaprenyldiphospho-muramoylpentapeptide beta-N-acetylglucosaminyltransferase (EC 2.4.1.227). Genes: murG (Celly_2022, F0RDT3)
  di-trans,octa-cis-undecaprenyl diphospho-N-acetyl-alpha-D-muramoyl-L-alanyl-D-glutamyl-meso-2,6-diaminopimeloyl-D-alanyl-D-alanine + UDP-N-acetyl-alpha-D-glucosamine = di-trans,octa-cis-undecaprenyl diphospho-[N-acetyl-alpha-D-glucosaminyl-(1->4)]-N-acetyl-alpha-D-muramoyl-L-alanyl-D-glutamyl-meso-2,6-diaminopimeloyl-D-alanyl-D-alanine + UDP + H(+) [RHEA:31227]
